Phaseic acid biosynthesis

Organism: Pistacia vera
Source: Plant Reactome R-PVE-1119609; GO: phaseic acid biosynthetic process (GO:0010379)

Inferred computationally, by protein orthology, from the curated rice pathway; names of forms and residue numbers follow that pathway's proteins.

Part of: Secondary metabolism

Steps:

Step 1: (+)-abscisic acid 8'-hydroxylase
Inputs: ABA + NADPH + H+ + O2
Outputs: 8'-hydroxyabscisate + NADP+ + H2O
Location: cytosol
Catalysed by: LOC116130343, (+)-abscisic acid 8'-hydroxylase activity (EC 1.14.14.137)
Where:
  ABA = (+)-abscisate

Members (1): LOC116130343